Tricarboxylic acid cycle in Chryseolinea serpens

Class: Carbohydrate metabolism. Proteins placed by automatic annotation (unreviewed entries).

Sub-pathway: (S)-malate from fumarate
Step 1 of 1: fumarate hydratase (EC 4.2.1.2). Genes: fumC (SAMN04488109_6548, A0A1M5XHS3)
  (S)-malate = fumarate + H2O [RHEA:12460]

Sub-pathway: isocitrate from oxaloacetate
Step 1 of 2: citrate synthase (unknown stereospecificity) (EC 2.3.3.16); citrate (Si)-synthase (EC 2.3.3.1). Genes: SAMN04488109_5105 (A0A1M5VHP9)
  oxaloacetate + acetyl-CoA + H2O = citrate + CoA + H(+) [RHEA:16845]
Step 2 of 2: aconitate hydratase (EC 4.2.1.3). Genes: SAMN04488109_0958 (A0A1M5L260)
  citrate = D-threo-isocitrate [RHEA:10336]

Sub-pathway: succinate from succinyl-CoA (ligase route)
Step 1 of 1: succinate--CoA ligase (ADP-forming) (EC 6.2.1.5); succinate--CoA ligase (GDP-forming) (EC 6.2.1.4). Genes: sucD (SAMN04488109_2343, A0A1M5NHL6), sucC (SAMN04488109_5113, A0A1M5VHN4)
  succinate + ATP + CoA = succinyl-CoA + ADP + phosphate [RHEA:17661]
  GTP + succinate + CoA = succinyl-CoA + GDP + phosphate [RHEA:22120]
